Organism: Nitrosomonas supralitoralis. Proteins placed by automatic annotation (unreviewed entries).

Member: preQ1 synthase (EC 1.7.1.13). Genes: queF (C7H79_01080, A0A2P7NZH1)
  7-aminomethyl-7-carbaguanine + 2 NADP(+) = 7-cyano-7-carbaguanine + 2 NADPH + 3 H(+) [RHEA:13409]
Member: tRNA-guanosine(34) preQ1 transglycosylase (EC 2.4.2.29). Genes: tgt (C7H79_09470, A0A2P7NUR8)
  7-aminomethyl-7-carbaguanine + guanosine(34) in tRNA = 7-aminomethyl-7-carbaguanosine(34) in tRNA + guanine [RHEA:24104]
Member: S-adenosylmethionine:tRNA ribosyltransferase-isomerase (EC 2.4.99.17). Genes: queA (C7H79_09475, A0A2P7NUS5)
  7-aminomethyl-7-carbaguanosine(34) in tRNA + S-adenosyl-L-methionine = epoxyqueuosine(34) in tRNA + adenine + L-methionine + 2 H(+) [RHEA:32155]
Member: epoxyqueuosine reductase (EC 1.17.99.6). Genes: queG (C7H79_03090, A0A2P7NY35)
  epoxyqueuosine(34) in tRNA + AH2 = queuosine(34) in tRNA + A + H2O [RHEA:32159]

Pathway: tRNA-queuosine biosynthesis (trna modification) in Nitrosomonas supralitoralis.
